A KEGG organism pathway
Organism: Providencia sp. TYF-12 (Prokaryotes > Bacteria > Enterobacteria > Providencia)
The steps and any description are KEGG's general ones. This genome's genes are matched to them by orthology.
Only part of this genome's gene assignments is listed here.

Reaction sequence 1 (genes listed for only part of it):
1. 5-Phospho-alpha-D-ribose 1-diphosphate + L-Glutamine => 5-Phosphoribosylamine. 5-Phosphoribosylamine + Diphosphate + L-Glutamate <=> L-Glutamine + 5-Phospho-alpha-D-ribose 1-diphosphate + H2O (R01072, EC 2.4.2.14). Catalysed by amidophosphoribosyltransferase: purF (ABE954_08710).
2. 5-Phosphoribosylamine => 5'-Phosphoribosylglycinamide. ATP + 5-Phosphoribosylamine + Glycine <=> ADP + Orthophosphate + 5'-Phosphoribosylglycinamide (R04144, EC 6.3.4.13). Catalysed by phosphoribosylamine---glycine ligase: purD (ABE954_02155).
3. 5'-Phosphoribosylglycinamide => 5'-Phosphoribosyl-N-formylglycinamide. Reaction R04325 or R06974.
4. 5'-Phosphoribosyl-N-formylglycinamide => 2-(Formamido)-N1-(5'-phosphoribosyl)acetamidine. ATP + 5'-Phosphoribosyl-N-formylglycinamide + L-Glutamine + H2O <=> ADP + Orthophosphate + 2-(Formamido)-N1-(5'-phosphoribosyl)acetamidine + L-Glutamate (R04463, EC 6.3.5.3). Catalysed by phosphoribosylformylglycinamidine synthase: purL (ABE954_07975).
5. 2-(Formamido)-N1-(5'-phosphoribosyl)acetamidine => Aminoimidazole ribotide. ATP + 2-(Formamido)-N1-(5'-phosphoribosyl)acetamidine <=> ADP + Orthophosphate + Aminoimidazole ribotide (R04208, EC 6.3.3.1). Catalysed by phosphoribosylformylglycinamidine cyclo-ligase: purM (ABE954_10100).
6. Aminoimidazole ribotide => 5-Carboxyamino-1-(5-phospho-D-ribosyl)imidazole. ATP + Aminoimidazole ribotide + HCO3- <=> ADP + Orthophosphate + 5-Carboxyamino-1-(5-phospho-D-ribosyl)imidazole (R07404, EC 6.3.4.18). Catalysed by 5-(carboxyamino)imidazole ribonucleotide synthase: purK (ABE954_05975).
7. 5-Carboxyamino-1-(5-phospho-D-ribosyl)imidazole <=> 1-(5-Phospho-D-ribosyl)-5-amino-4-imidazolecarboxylate. Reaction R07405.
8. 1-(5-Phospho-D-ribosyl)-5-amino-4-imidazolecarboxylate <=> 1-(5'-Phosphoribosyl)-5-amino-4-(N-succinocarboxamide)-imidazole. ATP + 1-(5-Phospho-D-ribosyl)-5-amino-4-imidazolecarboxylate + L-Aspartate <=> ADP + Orthophosphate + 1-(5'-Phosphoribosyl)-5-amino-4-(N-succinocarboxamide)-imidazole (R04591, EC 6.3.2.6). Catalysed by phosphoribosylaminoimidazole-succinocarboxamide synthase: purC (ABE954_10155).
9. 1-(5'-Phosphoribosyl)-5-amino-4-(N-succinocarboxamide)-imidazole <=> 1-(5'-Phosphoribosyl)-5-amino-4-imidazolecarboxamide. 1-(5'-Phosphoribosyl)-5-amino-4-(N-succinocarboxamide)-imidazole <=> Fumarate + 1-(5'-Phosphoribosyl)-5-amino-4-imidazolecarboxamide (R04559, EC 4.3.2.2). Catalysed by adenylosuccinate lyase: purB (ABE954_09490).
10. 1-(5'-Phosphoribosyl)-5-amino-4-imidazolecarboxamide => 1-(5'-Phosphoribosyl)-5-formamido-4-imidazolecarboxamide. 10-Formyltetrahydrofolate + 1-(5'-Phosphoribosyl)-5-amino-4-imidazolecarboxamide <=> Tetrahydrofolate + 1-(5'-Phosphoribosyl)-5-formamido-4-imidazolecarboxamide (R04560, EC 2.1.2.3). Catalysed by phosphoribosylaminoimidazolecarboxamide formyltransferase / IMP cyclohydrolase: purH (ABE954_02160).
11. 1-(5'-Phosphoribosyl)-5-formamido-4-imidazolecarboxamide <=> IMP. IMP + H2O <=> 1-(5'-Phosphoribosyl)-5-formamido-4-imidazolecarboxamide (R01127, EC 3.5.4.10). Catalysed by phosphoribosylaminoimidazolecarboxamide formyltransferase / IMP cyclohydrolase: purH.

Reaction sequence 2 (genes listed for only part of it):
1. IMP => N6-(1,2-Dicarboxyethyl)-AMP. Reaction R01135.
2. N6-(1,2-Dicarboxyethyl)-AMP => AMP. N6-(1,2-Dicarboxyethyl)-AMP <=> Fumarate + AMP (R01083, EC 4.3.2.2). Catalysed by adenylosuccinate lyase: purB.
3. AMP <=> ADP. Reaction R00127 or R00333.
4. ADP <=> ATP. ATP + NDP <=> ADP + Nucleoside triphosphate (R00331, EC 2.7.4.6). Catalysed by nucleoside-diphosphate kinase: ndk (ABE954_08210).

Reaction sequence 3:
1. ADP => dADP. dADP + Thioredoxin disulfide + H2O <=> Thioredoxin + ADP (R02017, EC 1.17.4.1). Catalysed by ribonucleoside-diphosphate reductase alpha chain: nrdA (ABE954_08945), nrdE (ABE954_16560).
2. dADP <=> dATP. ATP + dADP <=> ADP + dATP (R01137, EC 2.7.4.6). Catalysed by nucleoside-diphosphate kinase: ndk.
3. New starting compound: GDP => dGDP. dGDP + Thioredoxin disulfide + H2O <=> GDP + Thioredoxin (R02019, EC 1.17.4.1). Catalysed by ribonucleoside-diphosphate reductase alpha chain: nrdA, nrdE.
4. dGDP <=> dGTP. ATP + dGDP <=> ADP + dGTP (R01857, EC 2.7.4.6). Catalysed by nucleoside-diphosphate kinase: ndk.
5. New starting compound: CDP => dCDP. dCDP + Thioredoxin disulfide + H2O <=> Thioredoxin + CDP (R02024, EC 1.17.4.1). Catalysed by ribonucleoside-diphosphate reductase alpha chain: nrdA, nrdE.
6. dCDP => dCTP. ATP + dCDP <=> ADP + dCTP (R02326, EC 2.7.4.6). Catalysed by nucleoside-diphosphate kinase: ndk.
7. New starting compound: UDP => dUDP. dUDP + Thioredoxin disulfide + H2O <=> Thioredoxin + UDP (R02018, EC 1.17.4.1). Catalysed by ribonucleoside-diphosphate reductase alpha chain: nrdA, nrdE.
8. dUDP => dUTP. ATP + dUDP <=> ADP + dUTP (R02331, EC 2.7.4.6). Catalysed by nucleoside-diphosphate kinase: ndk.

Reaction sequence 4 (genes listed for only part of it):
1. AMP => IMP. Reaction R00181.
2. IMP => Inosine. IMP + H2O <=> Inosine + Orthophosphate (R01126, EC 3.1.3.5). Catalysed by 5'/3'-nucleotidase: surE (ABE954_05045), surE (ABE954_17835).
3. From the substrate of step 1: AMP => Adenosine. AMP + H2O <=> Adenosine + Orthophosphate (R00183, EC 3.1.3.5). Catalysed by 5'/3'-nucleotidase: surE.
4. Adenosine => Inosine. Adenosine + H2O <=> Inosine + Ammonia (R01560, EC 3.5.4.4). Catalysed by adenosine deaminase: add (ABE954_10975).
5. Inosine <=> Hypoxanthine. Inosine + Orthophosphate <=> Hypoxanthine + alpha-D-Ribose 1-phosphate (R01863, EC 2.4.2.1). Catalysed by purine-nucleoside phosphorylase: deoD (ABE954_03175).
6. Hypoxanthine => Xanthine. Reaction R01768 or R01769.
7. Xanthine => Urate. Reaction R02103 or R02107.

Reaction sequence 5 (genes listed for only part of it):
1. IMP => Xanthosine 5'-phosphate. Reaction R01130.
2. Xanthosine 5'-phosphate => GMP. ATP + Xanthosine 5'-phosphate + Ammonia <=> AMP + Diphosphate + GMP (R01230, EC 6.3.5.2). Catalysed by GMP synthase (glutamine-hydrolysing): guaA (ABE954_10260). Alternatively: ATP + Xanthosine 5'-phosphate + L-Glutamine + H2O <=> AMP + Diphosphate + GMP + L-Glutamate (R01231, EC 6.3.5.2). Catalysed by GMP synthase (glutamine-hydrolysing): guaA.
3. GMP <=> GDP. Reaction R00332.
4. GDP <=> GTP. ATP + GDP <=> ADP + GTP (R00330, EC 2.7.4.6). Catalysed by nucleoside-diphosphate kinase: ndk.

Reaction sequence 6 (genes listed for only part of it):
1. GMP => Guanosine. GMP + H2O <=> Guanosine + Orthophosphate (R01227, EC 3.1.3.5). Catalysed by 5'/3'-nucleotidase: surE.
2. Guanosine <=> Guanine. Guanosine + Orthophosphate <=> Guanine + alpha-D-Ribose 1-phosphate (R02147, EC 2.4.2.1). Catalysed by purine-nucleoside phosphorylase: deoD.
3. Guanine => Xanthine. Reaction R01676.
4. Xanthine => Urate. Reaction R02103 or R02107.

Further reactions:
D-Ribose 5-phosphate => 5-Phospho-alpha-D-ribose 1-diphosphate. ATP + D-Ribose 5-phosphate <=> AMP + 5-Phospho-alpha-D-ribose 1-diphosphate (R01049, EC 2.7.6.1). Catalysed by ribose-phosphate pyrophosphokinase: prs (ABE954_12175).
1-(5'-Phosphoribosyl)-5-amino-4-imidazolecarboxamide <=> 5-Amino-4-imidazolecarboxyamide. 1-(5'-Phosphoribosyl)-5-amino-4-imidazolecarboxamide + Diphosphate <=> 5-Amino-4-imidazolecarboxyamide + 5-Phospho-alpha-D-ribose 1-diphosphate (R04378, EC 2.4.2.7). Catalysed by adenine phosphoribosyltransferase: apt (ABE954_05805).
AMP => Adenine. AMP + H2O <=> Adenine + D-Ribose 5-phosphate (R00182, EC 3.2.2.4). Catalysed by pyrimidine/purine-5'-nucleotide nucleosidase: ppnN (ABE954_17240).
Hypoxanthine => IMP. IMP + Diphosphate <=> Hypoxanthine + 5-Phospho-alpha-D-ribose 1-diphosphate (R01132, EC 2.4.2.8). Catalysed by hypoxanthine phosphoribosyltransferase: hpt (ABE954_05595).
Adenine <=> Deoxyadenosine. Deoxyadenosine + Orthophosphate <=> Adenine + 2-Deoxy-D-ribose 1-phosphate (R02557, EC 2.4.2.1). Catalysed by purine-nucleoside phosphorylase: deoD.
dAMP <=> Deoxyadenosine. dAMP + H2O <=> Deoxyadenosine + Orthophosphate (R02088, EC 3.1.3.5, 3.1.3.89). Catalysed by 5'/3'-nucleotidase: surE; 5'-deoxynucleotidase: yfbR (ABE954_08790).
Deoxyadenosine => Deoxyinosine. Deoxyadenosine + H2O <=> Deoxyinosine + Ammonia (R02556, EC 3.5.4.4). Catalysed by adenosine deaminase: add.
Deoxyinosine <=> Hypoxanthine. Deoxyinosine + Orthophosphate <=> Hypoxanthine + 2-Deoxy-D-ribose 1-phosphate (R02748, EC 2.4.2.1). Catalysed by purine-nucleoside phosphorylase: deoD.
AMP <=> Adenine. AMP + Diphosphate <=> Adenine + 5-Phospho-alpha-D-ribose 1-diphosphate (R00190, EC 2.4.2.7). Catalysed by adenine phosphoribosyltransferase: apt.
Adenosine <=> Adenine. Adenosine + Orthophosphate <=> Adenine + alpha-D-Ribose 1-phosphate (R01561, EC 2.4.2.1). Catalysed by purine-nucleoside phosphorylase: deoD.
Xanthine => Xanthosine 5'-phosphate. Xanthosine 5'-phosphate + Diphosphate <=> Xanthine + 5-Phospho-alpha-D-ribose 1-diphosphate (R02142, EC 2.4.2.22, 2.4.2.8). Catalysed by hypoxanthine phosphoribosyltransferase: hpt; xanthine phosphoribosyltransferase: gpt (ABE954_04740).
Xanthosine 5'-phosphate => Xanthosine. Xanthosine 5'-phosphate + H2O <=> Xanthosine + Orthophosphate (R02719, EC 3.1.3.5). Catalysed by 5'/3'-nucleotidase: surE.
Xanthosine <=> Xanthine. Xanthosine + Orthophosphate <=> Xanthine + alpha-D-Ribose 1-phosphate (R02297, EC 2.4.2.1). Catalysed by purine-nucleoside phosphorylase: deoD.
Urea => HCO3- + Ammonia. Urea + 2 H2O <=> HCO3- + 2 Ammonia (R13420, EC 3.5.1.5). Catalysed by urease subunit beta: ABE954_04455; urease subunit gamma: ABE954_04450.
P1,P4-Bis(5'-adenosyl)tetraphosphate => ADP. P1,P4-Bis(5'-adenosyl)tetraphosphate + H2O <=> 2 ADP (R00125, EC 3.6.1.41). Catalysed by bis(5'-nucleosyl)-tetraphosphatase (symmetrical): apaH (ABE954_17435).
ATP => AMP. ATP + H2O <=> AMP + Diphosphate (R00087, EC 3.6.1.9). Catalysed by nucleoside triphosphate diphosphatase: mazG (ABE954_05735).
3',5'-Cyclic AMP => AMP. 3',5'-Cyclic AMP + H2O <=> AMP (R00191, EC 3.1.4.53). Catalysed by 3',5'-cyclic-AMP phosphodiesterase: cpdA (ABE954_17480).
ATP => dATP. ATP + Formate <=> dATP + CO2 + H2O (R11634, EC 1.1.98.6). Catalysed by ribonucleoside-triphosphate reductase (formate): nrdD (ABE954_20005).
Guanine => GMP. GMP + Diphosphate <=> Guanine + 5-Phospho-alpha-D-ribose 1-diphosphate (R01229, EC 2.4.2.22, 2.4.2.8). Catalysed by hypoxanthine phosphoribosyltransferase: hpt; xanthine phosphoribosyltransferase: gpt.
dGTP => dGMP. dGTP + H2O <=> dGMP + Diphosphate (R01855, EC 3.6.1.-). Catalysed by XTP/dITP diphosphohydrolase: rdgB (ABE954_04570).
dGMP <=> Deoxyguanosine. dGMP + H2O <=> Deoxyguanosine + Orthophosphate (R01968, EC 3.1.3.5, 3.1.3.89). Catalysed by 5'/3'-nucleotidase: surE; 5'-deoxynucleotidase: yfbR.
N6-Succino-2-amino-2'-deoxyadenylate => dZMP. N6-Succino-2-amino-2'-deoxyadenylate <=> dZMP + Fumarate (R12851, EC 4.3.2.2). Catalysed by adenylosuccinate lyase: purB.
dZDP => dZTP. dZDP + ATP <=> dZTP + ADP (R12853, EC 2.7.4.6). Catalysed by nucleoside-diphosphate kinase: ndk.
Deoxyguanosine <=> Guanine. Deoxyguanosine + Orthophosphate <=> Guanine + 2-Deoxy-D-ribose 1-phosphate (R01969, EC 2.4.2.1). Catalysed by purine-nucleoside phosphorylase: deoD.
GTP => GMP. GTP + H2O <=> GMP + Diphosphate (R00426, EC 3.6.1.9). Catalysed by nucleoside triphosphate diphosphatase: mazG.
GTP => Guanosine 3'-diphosphate 5'-triphosphate. ATP + GTP <=> AMP + Guanosine 3'-diphosphate 5'-triphosphate (R00429, EC 2.7.6.5). Catalysed by GTP pyrophosphokinase: relA (ABE954_05725); GTP diphosphokinase / guanosine-3',5'-bis(diphosphate) 3'-diphosphatase: spoT (ABE954_01630).
Guanosine 3'-diphosphate 5'-triphosphate <=> Guanosine 3',5'-bis(diphosphate). Guanosine 3'-diphosphate 5'-triphosphate + H2O <=> Guanosine 3',5'-bis(diphosphate) + Orthophosphate (R03409, EC 3.6.1.11, 3.6.1.40). Catalysed by exopolyphosphatase / guanosine-5'-triphosphate,3'-diphosphate pyrophosphatase: ppx (ABE954_10080), gppA (ABE954_20720).
Guanosine 3',5'-bis(diphosphate) <=> GDP. Guanosine 3',5'-bis(diphosphate) + H2O <=> GDP + Diphosphate (R00336, EC 3.1.7.2). Catalysed by GTP diphosphokinase / guanosine-3',5'-bis(diphosphate) 3'-diphosphatase: spoT.
GTP => dGTP. GTP + Formate <=> dGTP + CO2 + H2O (R11633, EC 1.1.98.6). Catalysed by ribonucleoside-triphosphate reductase (formate): nrdD.
IDP <=> ITP. ATP + IDP <=> ADP + ITP (R00722, EC 2.7.4.6). Catalysed by nucleoside-diphosphate kinase: ndk.
ITP => IMP. ITP + H2O <=> IMP + Diphosphate (R00720, EC 3.6.1.66). Catalysed by XTP/dITP diphosphohydrolase: rdgB; nucleoside triphosphate diphosphatase: mazG.
ADP-ribose => D-Ribose 5-phosphate. ADP-ribose + H2O <=> AMP + D-Ribose 5-phosphate (R01054, EC 3.6.1.13, 3.6.1.-). Catalysed by ADP-ribose diphosphatase: nudF (ABE954_17505); ADP compounds hydrolase: nudE (ABE954_00465).
alpha-D-Ribose 1-phosphate <=> D-Ribose 5-phosphate (R01057, EC 5.4.2.2, 5.4.2.7). Catalysed by phosphoglucomutase: pgm (ABE954_14895); phosphopentomutase: deoB (ABE954_03170).
XTP => Xanthosine 5'-phosphate. XTP + H2O <=> Xanthosine 5'-phosphate + Diphosphate (R02720, EC 3.6.1.66). Catalysed by XTP/dITP diphosphohydrolase: rdgB.
dIDP <=> dITP. ATP + dIDP <=> ADP + dITP (R03530, EC 2.7.4.6). Catalysed by nucleoside-diphosphate kinase: ndk.
dITP => 2'-Deoxyinosine 5'-phosphate. dITP + H2O <=> 2'-Deoxyinosine 5'-phosphate + Diphosphate (R03531, EC 3.6.1.66). Catalysed by XTP/dITP diphosphohydrolase: rdgB.
3'-AMP => Adenosine. 3'-AMP + H2O <=> Adenosine + Orthophosphate (R01562, EC 3.1.3.6). Catalysed by 5'/3'-nucleotidase: surE.
Guanosine 3'-phosphate => Guanosine. Guanosine 3'-phosphate + H2O <=> Guanosine + Orthophosphate (R02148, EC 3.1.3.6). Catalysed by 5'/3'-nucleotidase: surE.
Sulfate => Adenylyl sulfate. ATP + Sulfate <=> Diphosphate + Adenylyl sulfate (R00529, EC 2.7.7.4). Catalysed by sulfate adenylyltransferase subunit 1: cysN (ABE954_05005); sulfate adenylyltransferase subunit 2: cysD (ABE954_05000).
Adenylyl sulfate => 3'-Phosphoadenylyl sulfate. ATP + Adenylyl sulfate <=> ADP + 3'-Phosphoadenylyl sulfate (R00509, EC 2.7.1.25). Catalysed by adenylylsulfate kinase: cysC (ABE954_05010).

Name of this pathway: Purine metabolism - Providencia sp. TYF-12
KEGG pathway prov00230
Class: Metabolism > Nucleotide metabolism

Modules complete in this genome:
De novo purine biosynthesis, PRPP + glutamine => IMP (M00048)
Adenine ribonucleotide biosynthesis, IMP => ADP,ATP (M00049)
PRPP biosynthesis, ribose-5P => PRPP (M00005)
